Sphingolipid metabolism - Anoplophora glabripennis (Asian longhorned beetle)
KEGG pathway agb00600
Organism: Anoplophora glabripennis (Asian longhorned beetle) (Eukaryotes > Animals > Insects > Coleoptera)
The steps and any description are KEGG's general ones. This genome's genes are matched to them by orthology.
Class: Metabolism > Lipid metabolism

Sphingosine biosynthesis (module M00099, complete in this genome)
1. Palmitoyl-CoA => 3-Dehydrosphinganine. Palmitoyl-CoA + L-Serine <=> 3-Dehydrosphinganine + CoA + CO2 (R01281, EC 2.3.1.50). Catalysed by serine palmitoyltransferase: Spt-I (108907057), lace (108911891).
2. 3-Dehydrosphinganine => Sphinganine. Sphinganine + NADP+ <=> 3-Dehydrosphinganine + NADPH + H+ (R02978, EC 1.1.1.102). Catalysed by 3-dehydrosphinganine reductase: 108911414.
3. Sphinganine => Dihydroceramide. Acyl-CoA + Sphinganine <=> CoA + Dihydroceramide (R06517, EC 2.3.1.291). Catalysed by sphingoid base N-palmitoyltransferase: 108906836.
4. Dihydroceramide => N-Acylsphingosine. Dihydroceramide + 2 Ferrocytochrome b5 + Oxygen + 2 H+ <=> N-Acylsphingosine + 2 Ferricytochrome b5 + 2 H2O (R06519, EC 1.14.19.17). Catalysed by sphingolipid 4-desaturase/C4-monooxygenase: ifc (108915225).
5. N-Acylsphingosine => Sphingosine. N-Acylsphingosine + H2O <=> Fatty acid + Sphingosine (R01494, EC 3.5.1.23). Catalysed by neutral ceramidase: 108905724.

Sphingosine degradation (module M00100, complete in this genome)
1. Sphingosine => Sphingosine 1-phosphate. Sphingosine + ATP <=> Sphingosine 1-phosphate + ADP (R01926, EC 2.7.1.91). Catalysed by sphingosine kinase: 108912710.
2. Sphingosine 1-phosphate => Ethanolamine phosphate. Sphingosine 1-phosphate <=> Ethanolamine phosphate + Hexadecenal (R06516, EC 4.1.2.27). Catalysed by sphinganine-1-phosphate aldolase: 108917185.

Further reactions
  N-Acylsphingosine => Glucosylceramide. UDP-glucose + N-Acylsphingosine <=> UDP + Glucosylceramide (R01497, EC 2.4.1.80). Catalysed by ceramide glucosyltransferase: 108907364.
  Dihydroceramide => Sphinganine. Dihydroceramide + H2O <=> Fatty acid + Sphinganine (R06518, EC 3.5.1.23). Catalysed by neutral ceramidase: 108905724.
  Sphinganine => Sphinganine 1-phosphate. ATP + Sphinganine <=> ADP + Sphinganine 1-phosphate (R02976, EC 2.7.1.91). Catalysed by sphingosine kinase: 108912710.
  Sphinganine 1-phosphate => Ethanolamine phosphate. Sphinganine 1-phosphate <=> Ethanolamine phosphate + Hexadecanal (R02464, EC 4.1.2.27). Catalysed by sphinganine-1-phosphate aldolase: 108917185.
  Sphinganine 1-phosphate => Sphinganine. Sphinganine 1-phosphate + H2O <=> Sphinganine + Orthophosphate (R06520, EC 3.1.3.4). Catalysed by phospholipid phosphatase: 108908455, 108913177; sphingosine-1-phosphate phosphatase 1: 108908890.
  Phytoceramide => Phytosphingosine. Phytoceramide + H2O <=> Fatty acid + Phytosphingosine (R06528, EC 3.5.1.23). Catalysed by neutral ceramidase: 108905724.
  N-Acylsphingosine => Ceramide 1-phosphate. ATP + N-Acylsphingosine <=> ADP + Ceramide 1-phosphate (R01495, EC 2.7.1.138). Catalysed by ceramide kinase: 108910988.
  Ceramide 1-phosphate => N-Acylsphingosine. Ceramide 1-phosphate + H2O <=> N-Acylsphingosine + Orthophosphate (R06522, EC 3.1.3.4). Catalysed by phospholipid phosphatase: 108908455, 108913177; sphingosine-1-phosphate phosphatase 1: 108908890.
  N-Acylsphingosine => Ceramide phosphoethanolamine. CDP-ethanolamine + N-Acylsphingosine <=> CMP + Ceramide phosphoethanolamine (R01503, EC 2.7.8.48). Catalysed by ceramide phosphoethanolamine synthase: Cpes (108914434).
  Sphingomyelin => N-Acylsphingosine. Sphingomyelin + H2O <=> N-Acylsphingosine + Choline phosphate (R02541, EC 3.1.4.12). Catalysed by sphingomyelin phosphodiesterase: 108906776, 108908305; sphingomyelin phosphodiesterase 2: 108908611; sphingomyelin phosphodiesterase 4: 108917655.
  N-Acylsphingosine <=> Sphingomyelin. N-Acylsphingosine + Phosphatidylcholine <=> Sphingomyelin + 1,2-Diacyl-sn-glycerol (R08969, EC 2.7.8.27). Catalysed by sphingomyelin synthase / ceramide phosphoethanolamine synthase / phosphatidylethanolamine phospholipase C: 108908290.
  N-Acylsphingosine => Ceramide phosphoethanolamine. Phosphatidylethanolamine + N-Acylsphingosine <=> Ceramide phosphoethanolamine + 1,2-Diacyl-sn-glycerol (R13541, EC 2.7.8.48). Catalysed by sphingomyelin synthase / ceramide phosphoethanolamine synthase / phosphatidylethanolamine phospholipase C: 108908290; ceramide phosphoethanolamine synthase / phosphatidylethanolamine phospholipase C: 108911752.
  Sphingosine => N-Acylsphingosine. Acyl-CoA + Sphingosine <=> CoA + N-Acylsphingosine (R01496, EC 2.3.1.291). Catalysed by sphingoid base N-palmitoyltransferase: 108906836.
  Glucosylceramide => N-Acylsphingosine. Glucosylceramide + H2O <=> D-Glucose + N-Acylsphingosine (R01498, EC 3.2.1.45). Catalysed by glucosylceramidase: 108904778, 108905001, 108906054, 108910803, 108910804, 108916561, 108917295, 111691997, 111691998, 111691999, 111692841; non-lysosomal glucosylceramidase: 108909960.
  Gangliotriaosylceramide-II3 sulfate => Lactosylceramide sulfate. Gangliotriaosylceramide-II3 sulfate + H2O <=> Lactosylceramide sulfate + N-Acetyl-D-galactosamine (R12963, EC 3.2.1.52). Catalysed by hexosaminidase: Hexo2 (108905227), 108917508, Hexo1 (108917736).
  Sphingosine 1-phosphate => Sphingosine. Sphingosine 1-phosphate + H2O <=> Sphingosine + Orthophosphate (R06521, EC 3.1.3.4). Catalysed by phospholipid phosphatase: 108908455, 108913177; sphingosine-1-phosphate phosphatase 1: 108908890.
  Globoside => alpha-D-Galactosyl-(1->4)-beta-D-galactosyl-(1->4)-beta-D-glucosyl-(1<->1)-ceramide. alpha-D-Galactosyl-(1->4)-beta-D-galactosyl-(1->4)-beta-D-glucosyl-(1<->1)-ceramide + N-Acetyl-D-galactosamine <=> Globoside + H2O (R04184, EC 3.2.1.52). Catalysed by hexosaminidase: Hexo2, 108917508, Hexo1.
  N-Acetyl-D-galactosaminyl-(N-acetylneuraminyl)-D-galactosyl-D-glucosylceramide => GM3. N-Acetyl-D-galactosaminyl-(N-acetylneuraminyl)-D-galactosyl-D-glucosylceramide + H2O <=> GM3 + N-Acetyl-D-galactosamine (R04586, EC 3.2.1.52). Catalysed by hexosaminidase: Hexo2, 108917508, Hexo1.
  GA2 => Lactosylceramide. GA2 + H2O <=> Lactosylceramide + N-Acetyl-D-galactosamine (R03492, EC 3.2.1.52). Catalysed by hexosaminidase: Hexo2, 108917508, Hexo1.
  D-Glucosylsphingosine => Sphingosine. D-Glucosylsphingosine + H2O <=> D-Glucose + Sphingosine (R13178, EC 3.2.1.45). Catalysed by glucosylceramidase: 108904778, 108905001, 108906054, 108910803, 108910804, 108916561, 108917295, 111691997, 111691998, 111691999, 111692841; non-lysosomal glucosylceramidase: 108909960.

Other genes on the map
  108911230: ganglioside GM2 activator [K12383]
  Sap-r (108907894): uncharacterized protein LOC108907894 isoform X4 [K12382]

Modules complete in this genome
  Sphingosine biosynthesis (M00099)
  Sphingosine degradation (M00100)
  Ceramide biosynthesis (M00094)
